Multi-process regulation > phosphatidylinositol and inositol phosphate system > biosynthesis > lyso-phosphatidylinositol acyltransferase (LPIAT)
Ananas comosus, MapMan bin assignment (PLAZA 5.0)

Identifier: 27.5.1.2
Parent bin: Multi-process regulation > phosphatidylinositol and inositol phosphate system > biosynthesis

Genes assigned to this bin (1):
- Aco002454
